Pathway: Riboflavin metabolism - Moraxella cuniculi
KEGG pathway mcun00740
Organism: Moraxella cuniculi (Prokaryotes > Bacteria > other Gammaproteobacteria > Moraxella)
Derived from the reference map by orthology, which does not show that the pathway is active here.
Class: Metabolism > Metabolism of cofactors and vitamins

Riboflavin biosynthesis, plants and bacteria, GTP => riboflavin/FMN/FAD (module M00125, partly present):
Step 1: GTP => 2,5-Diamino-6-(5-phospho-D-ribosylamino)pyrimidin-4(3H)-one. GTP + 4 H2O <=> Formate + 2,5-Diamino-6-(5-phospho-D-ribosylamino)pyrimidin-4(3H)-one + 2 Orthophosphate (R00425, EC 3.5.4.25). Catalysed by GTP cyclohydrolase II: ribA (NCTC10297_00754); 3,4-dihydroxy 2-butanone 4-phosphate synthase / GTP cyclohydrolase II: ribBA (NCTC10297_00520).
Step 2: 2,5-Diamino-6-(5-phospho-D-ribosylamino)pyrimidin-4(3H)-one => 5-Amino-6-(5'-phosphoribosylamino)uracil. 2,5-Diamino-6-(5-phospho-D-ribosylamino)pyrimidin-4(3H)-one + H2O <=> 5-Amino-6-(5'-phosphoribosylamino)uracil + Ammonia (R03459, EC 3.5.4.26). Catalysed by diaminohydroxyphosphoribosylaminopyrimidine deaminase / 5-amino-6-(5-phosphoribosylamino)uracil reductase: ribD (NCTC10297_00511).
Step 3: 5-Amino-6-(5'-phosphoribosylamino)uracil => 5-Amino-6-(5'-phospho-D-ribitylamino)uracil. 5-Amino-6-(5'-phospho-D-ribitylamino)uracil + NADP+ <=> 5-Amino-6-(5'-phosphoribosylamino)uracil + NADPH + H+ (R03458, EC 1.1.1.193). Catalysed by diaminohydroxyphosphoribosylaminopyrimidine deaminase / 5-amino-6-(5-phosphoribosylamino)uracil reductase: ribD.
Step 4: 5-Amino-6-(5'-phospho-D-ribitylamino)uracil => 5-Amino-6-(1-D-ribitylamino)uracil. Reaction R07280. No gene is listed for this step.
Step 5: New starting compound: D-Ribulose 5-phosphate => L-3,4-Dihydroxybutan-2-one 4-phosphate. D-Ribulose 5-phosphate <=> L-3,4-Dihydroxybutan-2-one 4-phosphate + Formate (R07281, EC 4.1.99.12). Catalysed by 3,4-dihydroxy 2-butanone 4-phosphate synthase / GTP cyclohydrolase II: ribBA.
Step 6: 5-Amino-6-(1-D-ribitylamino)uracil + L-3,4-Dihydroxybutan-2-one 4-phosphate => 6,7-Dimethyl-8-(D-ribityl)lumazine. 5-Amino-6-(1-D-ribitylamino)uracil + L-3,4-Dihydroxybutan-2-one 4-phosphate <=> 6,7-Dimethyl-8-(D-ribityl)lumazine + 2 H2O + Orthophosphate (R04457, EC 2.5.1.78). Catalysed by 6,7-dimethyl-8-ribityllumazine synthase: ribH (NCTC10297_00352).
Step 7: 6,7-Dimethyl-8-(D-ribityl)lumazine => Riboflavin. 2 6,7-Dimethyl-8-(D-ribityl)lumazine <=> Riboflavin + 5-Amino-6-(1-D-ribitylamino)uracil (R00066, EC 2.5.1.9). Catalysed by riboflavin synthase: ribE (NCTC10297_00512).
Step 8: Riboflavin => FMN. ATP + Riboflavin <=> ADP + FMN (R00549, EC 2.7.1.26). Catalysed by riboflavin kinase / FMN adenylyltransferase: ribF (NCTC10297_00083).
Step 9: FMN => FAD. ATP + FMN <=> Diphosphate + FAD (R00161, EC 2.7.7.2). Catalysed by riboflavin kinase / FMN adenylyltransferase: ribF.
